A KEGG organism pathway
Organism: Mycoplasmopsis synoviae 53 (Prokaryotes > Bacteria > Mycoplasmatota > Mycoplasmopsis)
Genes are placed on KEGG's reference pathway by orthology. The organism may not use every step.

## Reactions
- Enzyme N6-(dihydrolipoyl)lysine => Enzyme N6-(lipoyl)lysine. Enzyme N6-(dihydrolipoyl)lysine + NAD+ <=> Enzyme N6-(lipoyl)lysine + NADH + H+ (R07618, EC 1.8.1.4). Catalysed by dihydrolipoyl dehydrogenase: pdhD (MS53_0275).
- (S)-Methylmalonate semialdehyde => Methylmalonate. (S)-Methylmalonate semialdehyde + NAD+ + H2O <=> Methylmalonate + NADH + H+ (R03869, EC 1.2.1.3). Catalysed by aldehyde dehydrogenase (NAD+): aldA (MS53_0078).

The pathway described above: Valine, leucine and isoleucine degradation - Mycoplasmopsis synoviae 53
KEGG pathway msy00280
Class: Metabolism > Amino acid metabolism
